MapMan bin: Solute transport > carrier-mediated transport > MFS superfamily > organic anion transporter (OATP)
Species: Beta vulgaris subsp. vulgaris
Database: MapMan bin assignment (MapMan store resource 534)
Identifier: 24.2.2.12
Parent bin: Solute transport > carrier-mediated transport > MFS superfamily

Genes assigned to this bin (1):
- bv9_222270_dhnx
